Ribosome 50S subunit in Picrophilus oshimae DSM 9789 DSM 9790

Genome GCF_000008265.1 (Thermoplasmatota); 17 of 33 orthologous groups present.

- RplA, Ribosomal protein L1 (COG0081): PTO_RS02315 (WP_011177239.1, 213 aa)
- RplB, Ribosomal protein L2 (COG0090): PTO_RS03405 (WP_011177444.1, 233 aa)
- RplC, Ribosomal protein L3 (COG0087): PTO_RS03390 (WP_011177441.1, 329 aa)
- RplD, Ribosomal protein L4 (COG0088): PTO_RS03395 (WP_011177442.1, 254 aa)
- RplE, Ribosomal protein L5 (COG0094): PTO_RS03460 (WP_011177454.1, 176 aa)
- RplF, Ribosomal protein L6P/L9E (COG0097): PTO_RS03475 (WP_011177457.1, 180 aa)
- RplJ, Ribosomal protein L10 (COG0244): PTO_RS02320 (WP_011177240.1, 315 aa)
- RplK, Ribosomal protein L11 (COG0080): PTO_RS02310 (WP_011177238.1, 155 aa)
- RplM, Ribosomal protein L13 (COG0102): PTO_RS01705 (WP_011177124.1, 138 aa)
- RplN, Ribosomal protein L14 (COG0093): PTO_RS03445 (WP_011177451.1, 132 aa)
- RplP, Ribosomal protein L16/L10AE (COG0197): PTO_RS03780 (WP_011177516.1, 176 aa)
- RplR, Ribosomal protein L18 (COG0256): PTO_RS03490 (WP_011177460.1, 158 aa)
- RplV, Ribosomal protein L22 (COG0091): PTO_RS03415 (WP_011177446.1, 149 aa)
- RplW, Ribosomal protein L23 (COG0089): PTO_RS03400 (WP_011177443.1, 82 aa)
- RplX, Ribosomal protein L24 (COG0198): PTO_RS03450 (WP_011177452.1, 154 aa)
- RpmC, Ribosomal protein L29 (COG0255): PTO_RS03425 (WP_011177448.1, 65 aa)
- RpmD, Ribosomal protein L30/L7E (COG1841): PTO_RS03500 (WP_011177462.1, 163 aa)
Not found in this genome: RplI (COG0359), RplL (COG0222), RplO (COG0200), RplQ (COG0203), RplS (COG0335), RplT (COG0292), RplU (COG0261), RplY (COG1825), RpmA (COG0211), RpmB (COG0227), RpmE (COG0254), RpmF (COG0333), RpmG (COG0267), RpmH (COG0230), RpmI (COG0291), RpmJ (COG0257)
